Organism: Mus musculus (translated from human by orthology)

Regulation collected from pathway and interaction resources:
- Binding partners, no direction known: Src [DOMINO, SPIKE; PMID 17474147]

Target: Ralgapb
Identifier: A2APV5